A KEGG organism pathway
Organism: Glutamicibacter ectropisis (Prokaryotes > Bacteria > Actinomycetota > Glutamicibacter)
Projected from a reference pathway through KEGG orthologs, so not all of it need apply to this organism.
Only part of this genome's gene assignments is listed here.

## Reactions
- D-Fructose 6-phosphate <=> D-Mannose 6-phosphate. D-Mannose 6-phosphate <=> D-Fructose 6-phosphate (R00772, EC 5.3.1.8). Catalysed by mannose-6-phosphate isomerase: manA (QMQ05_03690).
- D-Fructose => D-Fructose 6-phosphate. ATP + D-Fructose <=> ADP + D-Fructose 6-phosphate (R00760, EC 2.7.1.4). Catalysed by fructokinase: QMQ05_11350.
- D-Fructose 6-phosphate => D-Fructose 1,6-bisphosphate. ATP + D-Fructose 6-phosphate <=> ADP + D-Fructose 1,6-bisphosphate (R00756, EC 2.7.1.11). Catalysed by ATP-dependent phosphofructokinase / diphosphate-dependent phosphofructokinase: QMQ05_11755.
- D-Fructose 1,6-bisphosphate => D-Fructose 6-phosphate. D-Fructose 1,6-bisphosphate + H2O <=> D-Fructose 6-phosphate + Orthophosphate (R00762, EC 3.1.3.11). Catalysed by fructose-1,6-bisphosphatase II: glpX (QMQ05_03685).
- D-Fructose 6-phosphate <=> D-Fructose 1,6-bisphosphate. Diphosphate + D-Fructose 6-phosphate <=> Orthophosphate + D-Fructose 1,6-bisphosphate (R00764, EC 2.7.1.90). Catalysed by ATP-dependent phosphofructokinase / diphosphate-dependent phosphofructokinase: QMQ05_11755.
- D-Fructose 1,6-bisphosphate <=> D-Glyceraldehyde 3-phosphate. D-Fructose 1,6-bisphosphate <=> Glycerone phosphate + D-Glyceraldehyde 3-phosphate (R01068, EC 4.1.2.13). Catalysed by fructose-bisphosphate aldolase, class II: fbaA (QMQ05_01085).
- D-Glyceraldehyde 3-phosphate <=> Glycerone phosphate (R01015, EC 5.3.1.1). Catalysed by triosephosphate isomerase (TIM): tpiA (QMQ05_09375).
- D-Fructose 1-phosphate <=> Glycerone phosphate + D-Glyceraldehyde (R02568, EC 4.1.2.13). Catalysed by fructose-bisphosphate aldolase, class II: fbaA.
- Fructan => D-Fructose. Fructan(n+1) + H2O <=> D-Fructose + Fructan(n) (R00879, EC 3.2.1.80). Catalysed by fructan beta-fructosidase: QMQ05_11345.
- L-Rhamnose <=> L-Rhamnulose (R02437, EC 5.3.1.14). Catalysed by L-rhamnose isomerase / sugar isomerase: rhaI (QMQ05_16200).
- L-Rhamnulose => L-Rhamnulose 1-phosphate. ATP + L-Rhamnulose <=> ADP + L-Rhamnulose 1-phosphate (R03014, EC 2.7.1.5). Catalysed by rhamnulokinase: QMQ05_16185.
- alpha-D-Glucose <=> D-Fructose (R00878, EC 5.3.1.5). Catalysed by xylose isomerase: xylA (QMQ05_01220).

Name of this pathway: Fructose and mannose metabolism - Glutamicibacter ectropisis
KEGG pathway gey00051
Class: Metabolism > Carbohydrate metabolism

## Modules complete in this genome
- GDP-Man biosynthesis, Fru-6P => GDP-Man (M01000)
